Organism: Oryza sativa Kitaake
Source: MapMan bin assignment (PLAZA 5.0)

Genes assigned to this bin (2):
- OsKitaake10g097600
- OsKitaake11g181500

MapMan bin: Redox homeostasis > ascorbate-based redox regulation > ascorbate metabolism > L-galactose biosynthesis pathway > GDP-D-mannose-epimerase (GME)
Identifier: 10.5.6.1.4
Parent bin: Redox homeostasis > ascorbate-based redox regulation > ascorbate metabolism > L-galactose biosynthesis pathway
